Succinyl-CoA degradation in Atta cephalotes

Class: Ketone metabolism. Proteins placed by automatic annotation (unreviewed entries).

Sub-pathway: acetoacetyl-CoA from succinyl-CoA
Step 1 of 1: 3-oxoacid CoA-transferase (EC 2.8.3.5). Genes: 105624454 (A0A158NUJ7)
  a 3-oxo acid + succinyl-CoA = a 3-oxoacyl-CoA + succinate [RHEA:24564]
